Pathway: Peptidoglycan biosynthesis - Methylophaga frappieri
KEGG pathway mec00550
Organism: Methylophaga frappieri (Prokaryotes > Bacteria > other Gammaproteobacteria > Methylophaga)
Projected from a reference pathway through KEGG orthologs, so not all of it need apply to this organism.
Only part of this genome's gene assignments is listed here.
Class: Metabolism > Glycan biosynthesis and metabolism

Peptidoglycan is a macromolecule made of long aminosugar strands cross-linked by short peptides. It forms the cell wall in bacteria surrounding the cytoplasmic membrane. The glycan strands are typically comprised of repeating N-acetylglucosamine (GlcNAc) and N-acetylmuramic acid (MurNAc) disaccharides. Each MurNAc is linked to a peptide of three to five amino acid residues. Disaccharide subunits are first assembled on the cytoplasmic side of the bacterial membrane on a polyisoprenoid anchor (lipid I and II). Polymerization of disaccharide subunits by transglycosylases and cross-linking of glycan strands by transpeptidases occur on the other side of the membrane. Bacterial cell wall biosynthesis inhibitors form a major class of antibiotics.

Reactions:
  UDP-N-acetyl-alpha-D-glucosamine => UDP-N-acetyl-3-(1-carboxyvinyl)-D-glucosamine. Phosphoenolpyruvate + UDP-N-acetyl-alpha-D-glucosamine <=> UDP-N-acetyl-3-(1-carboxyvinyl)-D-glucosamine + Orthophosphate (R00660, EC 2.5.1.7). Catalysed by UDP-N-acetylglucosamine 1-carboxyvinyltransferase: Q7C_1640.
  UDP-N-acetyl-3-(1-carboxyvinyl)-D-glucosamine => UDP-N-acetylmuramate. UDP-N-acetylmuramate + NAD+ <=> UDP-N-acetyl-3-(1-carboxyvinyl)-D-glucosamine + NADH + H+ (R03191, EC 1.3.1.98). Catalysed by UDP-N-acetylmuramate dehydrogenase: Q7C_867.
  UDP-N-acetylmuramate => UDP-N-acetylmuramoyl-L-alanine. ATP + UDP-N-acetylmuramate + L-Alanine <=> ADP + Orthophosphate + UDP-N-acetylmuramoyl-L-alanine (R03193, EC 6.3.2.8). Catalysed by UDP-N-acetylmuramate--alanine ligase: Q7C_868.
  UDP-N-acetylmuramoyl-L-alanine => UDP-N-acetylmuramoyl-L-alanyl-D-glutamate. ATP + UDP-N-acetylmuramoyl-L-alanine + D-Glutamate <=> ADP + Orthophosphate + UDP-N-acetylmuramoyl-L-alanyl-D-glutamate (R02783, EC 6.3.2.9). Catalysed by UDP-N-acetylmuramoylalanine--D-glutamate ligase: Q7C_871.
  UDP-N-acetylmuramoyl-L-alanyl-gamma-D-glutamyl-L-lysine + D-Alanyl-D-alanine => UDPMurNAc(oyl-L-Ala-D-gamma-Glu-L-Lys-D-Ala-D-Ala). ATP + UDP-N-acetylmuramoyl-L-alanyl-gamma-D-glutamyl-L-lysine + D-Alanyl-D-alanine <=> ADP + Orthophosphate + UDPMurNAc(oyl-L-Ala-D-gamma-Glu-L-Lys-D-Ala-D-Ala) (R04573, EC 6.3.2.10). Catalysed by UDP-N-acetylmuramoyl-tripeptide--D-alanyl-D-alanine ligase: Q7C_873.
  UDPMurNAc(oyl-L-Ala-D-gamma-Glu-L-Lys-D-Ala-D-Ala) + di-trans,poly-cis-Undecaprenyl phosphate => MurAc(oyl-L-Ala-D-gamma-Glu-L-Lys-D-Ala-D-Ala)-diphospho-undecaprenol. UDPMurNAc(oyl-L-Ala-D-gamma-Glu-L-Lys-D-Ala-D-Ala) + di-trans,poly-cis-Undecaprenyl phosphate <=> UMP + MurAc(oyl-L-Ala-D-gamma-Glu-L-Lys-D-Ala-D-Ala)-diphospho-undecaprenol (R05629, EC 2.7.8.13). Catalysed by phospho-N-acetylmuramoyl-pentapeptide-transferase: Q7C_872.
  MurAc(oyl-L-Ala-D-gamma-Glu-L-Lys-D-Ala-D-Ala)-diphospho-undecaprenol => Undecaprenyl-diphospho-N-acetylmuramoyl-(N-acetylglucosamine)-L-alanyl-gamma-D-glutamyl-L-lysyl-D-alanyl-D-alanine. MurAc(oyl-L-Ala-D-gamma-Glu-L-Lys-D-Ala-D-Ala)-diphospho-undecaprenol + UDP-N-acetyl-alpha-D-glucosamine <=> Undecaprenyl-diphospho-N-acetylmuramoyl-(N-acetylglucosamine)-L-alanyl-gamma-D-glutamyl-L-lysyl-D-alanyl-D-alanine + UDP (R05662, EC 2.4.1.227). Catalysed by UDP-N-acetylglucosamine--N-acetylmuramyl-(pentapeptide) pyrophosphoryl-undecaprenol N-acetylglucosamine transferase: Q7C_869.
  UDP-N-acetylmuramoyl-L-alanyl-D-glutamate => UDP-N-acetylmuramoyl-L-alanyl-gamma-D-glutamyl-meso-2,6-diaminopimelate. ATP + UDP-N-acetylmuramoyl-L-alanyl-D-glutamate + meso-2,6-Diaminoheptanedioate <=> ADP + Orthophosphate + UDP-N-acetylmuramoyl-L-alanyl-gamma-D-glutamyl-meso-2,6-diaminopimelate (R02788, EC 6.3.2.13). Catalysed by UDP-N-acetylmuramoyl-L-alanyl-D-glutamate--2,6-diaminopimelate ligase: Q7C_874.
  UDP-N-acetylmuramoyl-L-alanyl-gamma-D-glutamyl-meso-2,6-diaminopimelate + D-Alanyl-D-alanine => UDP-N-acetylmuramoyl-L-alanyl-D-glutamyl-6-carboxy-L-lysyl-D-alanyl-D-alanine. ATP + UDP-N-acetylmuramoyl-L-alanyl-gamma-D-glutamyl-meso-2,6-diaminopimelate + D-Alanyl-D-alanine <=> ADP + Orthophosphate + UDP-N-acetylmuramoyl-L-alanyl-D-glutamyl-6-carboxy-L-lysyl-D-alanyl-D-alanine (R04617, EC 6.3.2.10). Catalysed by UDP-N-acetylmuramoyl-tripeptide--D-alanyl-D-alanine ligase: Q7C_873.
  UDP-N-acetylmuramoyl-L-alanyl-D-glutamyl-6-carboxy-L-lysyl-D-alanyl-D-alanine + di-trans,poly-cis-Undecaprenyl phosphate => Undecaprenyl-diphospho-N-acetylmuramoyl-L-alanyl-D-glutamyl-meso-2,6-diaminopimeloyl-D-alanyl-D-alanine. UDP-N-acetylmuramoyl-L-alanyl-D-glutamyl-6-carboxy-L-lysyl-D-alanyl-D-alanine + di-trans,poly-cis-Undecaprenyl phosphate <=> UMP + Undecaprenyl-diphospho-N-acetylmuramoyl-L-alanyl-D-glutamyl-meso-2,6-diaminopimeloyl-D-alanyl-D-alanine (R05630, EC 2.7.8.13). Catalysed by phospho-N-acetylmuramoyl-pentapeptide-transferase: Q7C_872.
  Undecaprenyl-diphospho-N-acetylmuramoyl-L-alanyl-D-glutamyl-meso-2,6-diaminopimeloyl-D-alanyl-D-alanine => Undecaprenyl-diphospho-N-acetylmuramoyl-(N-acetylglucosamine)-L-alanyl-D-glutamyl-meso-2,6-diaminopimeloyl-D-alanyl-D-alanine. Undecaprenyl-diphospho-N-acetylmuramoyl-L-alanyl-D-glutamyl-meso-2,6-diaminopimeloyl-D-alanyl-D-alanine + UDP-N-acetyl-alpha-D-glucosamine <=> Undecaprenyl-diphospho-N-acetylmuramoyl-(N-acetylglucosamine)-L-alanyl-D-glutamyl-meso-2,6-diaminopimeloyl-D-alanyl-D-alanine + UDP (R05032, EC 2.4.1.227). Catalysed by UDP-N-acetylglucosamine--N-acetylmuramyl-(pentapeptide) pyrophosphoryl-undecaprenol N-acetylglucosamine transferase: Q7C_869.
  UDP-N-acetyl-3-(1-carboxyvinyl)-D-glucosamine => UDP-N-acetylmuramate. UDP-N-acetylmuramate + NADP+ <=> UDP-N-acetyl-3-(1-carboxyvinyl)-D-glucosamine + NADPH + H+ (R03192, EC 1.3.1.98). Catalysed by UDP-N-acetylmuramate dehydrogenase: Q7C_867.
  D-Alanine <=> D-Alanyl-D-alanine. ATP + 2 D-Alanine <=> ADP + Orthophosphate + D-Alanyl-D-alanine (R01150, EC 6.3.2.4). Catalysed by D-alanine-D-alanine ligase: Q7C_866.
  trans,trans-Farnesyl diphosphate => di-trans,poly-cis-Undecaprenyl diphosphate. trans,trans-Farnesyl diphosphate + 8 Isopentenyl diphosphate <=> di-trans,poly-cis-Undecaprenyl diphosphate + 8 Diphosphate (R06447, EC 2.5.1.31). Catalysed by undecaprenyl diphosphate synthase: Q7C_719.
  di-trans,poly-cis-Undecaprenyl diphosphate => di-trans,poly-cis-Undecaprenyl phosphate. di-trans,poly-cis-Undecaprenyl diphosphate + H2O <=> di-trans,poly-cis-Undecaprenyl phosphate + Orthophosphate (R05627, EC 3.6.1.27). Catalysed by undecaprenyl-diphosphatase: Q7C_1606.

Other genes on the map:
  Q7C_875: Cell division protein FtsI (Peptidoglycan synthetase) [K03587; EC 3.4.16.4]
  Q7C_870: Cell division protein FtsW [K03588; EC 2.4.99.28]
  Q7C_2550: Monofunctional biosynthetic peptidoglycan transglycosylase [K03814; EC 2.4.99.28]
  Q7C_2148: Multimodular transpeptidase-transglycosylase [K05365; EC 2.4.99.28, 3.4.16.4]
  Q7C_1790: Multimodular transpeptidase-transglycosylase [K05366; EC 2.4.99.28, 3.4.16.4]
  Q7C_1175: Penicillin-binding protein 2 (PBP-2) [K05515; EC 3.4.16.4]
  Q7C_1174: Rod shape-determining protein RodA [K05837; EC 2.4.99.28]
  Q7C_1171: D-alanyl-D-alanine carboxypeptidase [K07258; EC 3.4.16.4]
  Q7C_2559: D-alanyl-D-alanine carboxypeptidase [K07259; EC 3.4.16.4, 3.4.21.-]
